A KEGG organism pathway
Organism: Leishmania enriettii (Eukaryotes > Protists > Euglenozoa > Kinetoplasts)
Derived from the reference map by orthology, which does not show that the pathway is active here.

[Interactions and regulation (reference wiring, genes placed by orthology)]
* N-Acylsphingosine indirectly inhibits CUR178_01901 group (CUR178_01901, CUR178_02942, CUR178_03202, CUR178_06505).

[Genes]
* CUR178_02762 (94170022): leishmanolysin [K01404; EC 3.4.24.36]
* CUR178_05963 (94173150): elongation factor 1-alpha [K03231]
* CUR178_05964 (94173151): elongation factor 1-alpha [K03231]
* CUR178_05965 (94173152): elongation factor 1-alpha [K03231]
* CUR178_05966 (94173153): elongation factor 1-alpha [K03231]
* CUR178_05967 (94173154): elongation factor 1-alpha [K03231]
* CUR178_05968 (94173155): elongation factor 1-alpha [K03231]
* CUR178_05969 (94173156): elongation factor 1-alpha [K03231]
* CUR178_05970 (94173157): elongation factor 1-alpha [K03231]
* CUR178_05971 (94173158): elongation factor 1-alpha [K03231]
* CUR178_05972 (94173159): elongation factor 1-alpha [K03231]
* CUR178_05973 (94173160): elongation factor 1-alpha [K03231]
* CUR178_05974 (94173161): elongation factor 1-alpha [K03231]
* CUR178_05975 (94173162): elongation factor 1-alpha [K03231]
* CUR178_05976 (94173163): elongation factor 1-alpha [K03231]
* CUR178_05977 (94173164): elongation factor 1-alpha [K03231]
* CUR178_05978 (94173165): elongation factor 1-alpha [K03231]
* CUR178_01901 (94169177): mitogen-activated protein kinase 1/3 [K04371; EC 2.7.11.24]
* CUR178_02942 (94170192): mitogen-activated protein kinase 1/3 [K04371; EC 2.7.11.24]
* CUR178_03202 (94170448): mitogen-activated protein kinase 1/3 [K04371; EC 2.7.11.24]
* CUR178_06505 (94173684): mitogen-activated protein kinase 1/3 [K04371; EC 2.7.11.24]

This pathway is Leishmaniasis - Leishmania enriettii.
KEGG pathway lenr05140
Class: Human Diseases > Infectious disease: parasitic
